Pyridoxal 5'-phosphate biosynthesis in Methanofollis tationis

Class: Cofactor biosynthesis. Proteins placed by automatic annotation (unreviewed entries).

Member: pyridoxal 5'-phosphate synthase (glutamine hydrolyzing) (EC 4.3.3.6). Genes: pdxS (HWN36_06535, A0A7K4HP75)
  aldehydo-D-ribose 5-phosphate + D-glyceraldehyde 3-phosphate + L-glutamine = pyridoxal 5'-phosphate + L-glutamate + phosphate + 3 H2O + H(+) [RHEA:31507]
Member: pyridoxal 5'-phosphate synthase (glutamine hydrolyzing) (EC 4.3.3.6); glutaminase (EC 3.5.1.2). Genes: pdxT (HWN36_06540, A0A7K4HNW7)
  aldehydo-D-ribose 5-phosphate + D-glyceraldehyde 3-phosphate + L-glutamine = pyridoxal 5'-phosphate + L-glutamate + phosphate + 3 H2O + H(+) [RHEA:31507]
  L-glutamine + H2O = L-glutamate + NH4(+) [RHEA:15889]
